S-adenosyl-L-methionine biosynthesis in Rhizorhabdus dicambivorans

Class: Amino-acid biosynthesis. Proteins placed by automatic annotation (unreviewed entries).

Sub-pathway: S-adenosyl-L-methionine from L-methionine
Step 1 of 1: methionine adenosyltransferase (EC 2.5.1.6). Genes: metK (COO09_07750, A0A2A4FVC4)
  L-methionine + ATP + H2O = S-adenosyl-L-methionine + phosphate + diphosphate [RHEA:21080]
